# Protein modification > phosphorylation > CMGC protein kinase superfamily > CDK protein kinase families > protein kinase (CDKF/CDK20)

Organism: Erigeron canadensis
Source: MapMan bin assignment (PLAZA 5.0)

Genes assigned to this bin (1):
- ECA240G2238

Identifier: 18.4.3.1.6
Parent bin: Protein modification > phosphorylation > CMGC protein kinase superfamily > CDK protein kinase families
